A KEGG organism pathway
Organism: Saccharothrix sp. 6-C (Prokaryotes > Bacteria > Actinomycetota > Saccharothrix)
The steps and any description are KEGG's general ones. This genome's genes are matched to them by orthology.
Only part of this genome's gene assignments is listed here.

Reactions
Hexadecanoic acid => Palmitoyl-CoA. ATP + Hexadecanoic acid + CoA <=> AMP + Palmitoyl-CoA + Diphosphate (R01280, EC 6.2.1.3). Catalysed by long-chain-fatty-acid---CoA ligase: IOD16_04990.
Long-chain fatty acid => Long-chain acyl-CoA. ATP + Long-chain fatty acid + CoA <=> AMP + Diphosphate + Long-chain acyl-CoA (R00390, EC 6.2.1.3). Catalysed by long-chain-fatty-acid---CoA ligase: IOD16_04990.

The pathway described above: Fatty acid biosynthesis - Saccharothrix sp. 6-C
KEGG pathway sacx00061
Class: Metabolism > Lipid metabolism

Modules complete in this genome
beta-Oxidation, acyl-CoA synthesis (M00086)
